DUMP biosynthesis in Aquabacter spiritensis

Class: Pyrimidine metabolism. Proteins placed by automatic annotation (unreviewed entries).

Sub-pathway: dUMP from dCTP (dUTP route)
Step 2 of 2: dUTP diphosphatase (EC 3.6.1.23). Genes: dut (EDC64_101292, A0A4R3M5B6)
  dUTP + H2O = dUMP + diphosphate + H(+) [RHEA:10248]
